Urea cycle in Mandrillus leucophaeus

Class: Nitrogen metabolism. Proteins placed by automatic annotation (unreviewed entries).

Sub-pathway: L-citrulline from L-ornithine and carbamoyl phosphate
Step 1 of 1: ornithine carbamoyltransferase (EC 2.1.3.3). Genes: ENSMLEG00000000589.1 (A0A2K5XAD0)
  carbamoyl phosphate + L-ornithine = L-citrulline + phosphate + H(+) [RHEA:19513]

Sub-pathway: (N(omega)-L-arginino)succinate from L-aspartate and L-citrulline
Step 1 of 1: argininosuccinate synthase (EC 6.3.4.5). Genes: ENSMLEG00000035787.1 (A0A2K5Z5X3), ENSMLEG00000035908.1 (A0A2K5Z6R6), ENSMLEG00000037031.1 (A0A2K5ZCZ8), ENSMLEG00000037847.1 (A0A2K5ZHH2), ENSMLEG00000039436.1 (A0A2K5ZRP6)
  L-citrulline + L-aspartate + ATP = 2-(N(omega)-L-arginino)succinate + AMP + diphosphate + H(+) [RHEA:10932]

Sub-pathway: L-arginine and fumarate from (N(omega)-L-arginino)succinate
Step 1 of 1: argininosuccinate lyase (EC 4.3.2.1). Genes: ENSMLEG00000041353.1 (A0A2K6A311)
  2-(N(omega)-L-arginino)succinate = fumarate + L-arginine [RHEA:24020]

Sub-pathway: L-ornithine and urea from L-arginine
Step 1 of 1: arginase (EC 3.5.3.1). Genes: ENSMLEG00000033964.1 (A0A2K5YVB6), ENSMLEG00000036511.1 (A0A2K5ZA48)
  L-arginine + H2O = urea + L-ornithine [RHEA:20569]

Not placed at a step:
Other members. Genes: ENSMLEG00000037851.1 (A0A2K5ZHK0)
